Valine, leucine and isoleucine biosynthesis - Enterobacter pseudoroggenkampii
KEGG pathway epu00290
Organism: Enterobacter pseudoroggenkampii (Prokaryotes > Bacteria > Enterobacteria > Enterobacter)
The steps and any description are KEGG's general ones. This genome's genes are matched to them by orthology.
Class: Metabolism > Amino acid metabolism

## Valine/isoleucine biosynthesis, pyruvate => valine / 2-oxobutanoate => isoleucine (module M00019, complete in this genome)
(1) Pyruvate => (S)-2-Acetolactate. (S)-2-Acetolactate + CO2 <=> 2 Pyruvate (R00226, EC 2.2.1.6). Catalysed by acetolactate synthase I/II/III large subunit: ilvG (QVH39_22475), ilvB (QVH39_00170), ilvI (QVH39_03500), alsS (QVH39_05665); acetolactate synthase I/III small subunit: ilvN (QVH39_00175), ilvN (QVH39_03505); acetolactate synthase II small subunit: ilvM (QVH39_22470).
(2) (S)-2-Acetolactate <=> 3-Hydroxy-3-methyl-2-oxobutanoic acid (R05071, EC 1.1.1.86). Catalysed by ketol-acid reductoisomerase: ilvC (QVH39_22445).
(3) 3-Hydroxy-3-methyl-2-oxobutanoic acid <=> (R)-2,3-Dihydroxy-3-methylbutanoate. (R)-2,3-Dihydroxy-3-methylbutanoate + NADP+ <=> 3-Hydroxy-3-methyl-2-oxobutanoic acid + NADPH + H+ (R04440, EC 1.1.1.86). Catalysed by ketol-acid reductoisomerase: ilvC.
- Alternative to steps 2-3: (S)-2-Acetolactate => (R)-2,3-Dihydroxy-3-methylbutanoate. (R)-2,3-Dihydroxy-3-methylbutanoate + NADP+ <=> (S)-2-Acetolactate + NADPH + H+ (R04439, EC 1.1.1.86). Catalysed by ketol-acid reductoisomerase: ilvC.
(4) (R)-2,3-Dihydroxy-3-methylbutanoate => 3-Methyl-2-oxobutanoic acid. (R)-2,3-Dihydroxy-3-methylbutanoate <=> 3-Methyl-2-oxobutanoic acid + H2O (R04441, EC 4.2.1.9). Catalysed by dihydroxy-acid dehydratase: ilvD (QVH39_22460).
(5) 3-Methyl-2-oxobutanoic acid => L-Valine. L-Valine + 2-Oxoglutarate <=> 3-Methyl-2-oxobutanoic acid + L-Glutamate (R01214, EC 2.6.1.42). Catalysed by branched-chain amino acid aminotransferase: ilvE (QVH39_22465).
(6) New starting compound: 2-Oxobutanoate => (S)-2-Aceto-2-hydroxybutanoate. Pyruvate + 2-Oxobutanoate <=> (S)-2-Aceto-2-hydroxybutanoate + CO2 (R08648, EC 2.2.1.6). Catalysed by acetolactate synthase I/II/III large subunit: ilvG, ilvB, ilvI, alsS; acetolactate synthase I/III small subunit: ilvN; acetolactate synthase II small subunit: ilvM.
(7) (S)-2-Aceto-2-hydroxybutanoate <=> (R)-3-Hydroxy-3-methyl-2-oxopentanoate (R05069, EC 1.1.1.86). Catalysed by ketol-acid reductoisomerase: ilvC.
(8) (R)-3-Hydroxy-3-methyl-2-oxopentanoate <=> (R)-2,3-Dihydroxy-3-methylpentanoate. (R)-2,3-Dihydroxy-3-methylpentanoate + NADP+ <=> (R)-3-Hydroxy-3-methyl-2-oxopentanoate + NADPH + H+ (R05068, EC 1.1.1.86). Catalysed by ketol-acid reductoisomerase: ilvC.
(9) (R)-2,3-Dihydroxy-3-methylpentanoate => (S)-3-Methyl-2-oxopentanoic acid. (R)-2,3-Dihydroxy-3-methylpentanoate <=> (S)-3-Methyl-2-oxopentanoic acid + H2O (R05070, EC 4.2.1.9). Catalysed by dihydroxy-acid dehydratase: ilvD.
(10) (S)-3-Methyl-2-oxopentanoic acid => L-Isoleucine. L-Isoleucine + 2-Oxoglutarate <=> (S)-3-Methyl-2-oxopentanoic acid + L-Glutamate (R02199, EC 2.6.1.42). Catalysed by branched-chain amino acid aminotransferase: ilvE.

## Leucine biosynthesis, 2-oxoisovalerate => 2-oxoisocaproate (module M00432, complete in this genome)
(1) 3-Methyl-2-oxobutanoic acid + Acetyl-CoA => alpha-Isopropylmalate. alpha-Isopropylmalate + CoA <=> Acetyl-CoA + 3-Methyl-2-oxobutanoic acid + H2O (R01213, EC 2.3.3.13). Catalysed by 2-isopropylmalate synthase: leuA (QVH39_18140), leuA (QVH39_03490).
(2) alpha-Isopropylmalate <=> (2R,3S)-3-Isopropylmalate. alpha-Isopropylmalate <=> 2-Isopropylmaleate + H2O (R03968, EC 4.2.1.33). Catalysed by 3-isopropylmalate/(R)-2-methylmalate dehydratase large subunit: leuC (QVH39_03480); 3-isopropylmalate/(R)-2-methylmalate dehydratase small subunit: leuD (QVH39_03475). Then: (2R,3S)-3-Isopropylmalate <=> 2-Isopropylmaleate + H2O (R04001, EC 4.2.1.33). Catalysed by 3-isopropylmalate/(R)-2-methylmalate dehydratase large subunit: leuC; 3-isopropylmalate/(R)-2-methylmalate dehydratase small subunit: leuD.
(3) (2R,3S)-3-Isopropylmalate => 4-Methyl-2-oxopentanoate. (2R,3S)-3-Isopropylmalate + NAD+ <=> (2S)-2-Isopropyl-3-oxosuccinate + NADH + H+ (R04426, EC 1.1.1.85). Catalysed by 3-isopropylmalate dehydrogenase: leuB (QVH39_03485). Then: 4-Methyl-2-oxopentanoate + CO2 <=> (2S)-2-Isopropyl-3-oxosuccinate (R01652). Non-enzymatic.

## Isoleucine biosynthesis, pyruvate => 2-oxobutanoate (module M00535, partly present)
(1) Pyruvate => (R)-2-Methylmalate. Reaction R07399. No gene is listed for this step.
(2) (R)-2-Methylmalate => 2-Methylmaleate. (R)-2-Methylmalate <=> 2-Methylmaleate + H2O (R03896, EC 4.2.1.35). Catalysed by 3-isopropylmalate/(R)-2-methylmalate dehydratase large subunit: leuC; 3-isopropylmalate/(R)-2-methylmalate dehydratase small subunit: leuD.
(3) 2-Methylmaleate => D-erythro-3-Methylmalate. 2-Methylmaleate + H2O <=> D-erythro-3-Methylmalate (R03898, EC 4.2.1.35). Catalysed by 3-isopropylmalate/(R)-2-methylmalate dehydratase large subunit: leuC; 3-isopropylmalate/(R)-2-methylmalate dehydratase small subunit: leuD.
(4) D-erythro-3-Methylmalate => 2-Oxobutanoate. 2-Oxobutanoate + CO2 + NADH + H+ <=> D-erythro-3-Methylmalate + NAD+ (R00994, EC 1.1.1.85). Catalysed by 3-isopropylmalate dehydrogenase: leuB.

## Further reactions
- L-Threonine => 2-Oxobutanoate. L-Threonine <=> 2-Oxobutanoate + Ammonia (R00996, EC 4.3.1.19). Catalysed by threonine dehydratase: tdcB (QVH39_20290), ilvA (QVH39_22455).
- 3-Methyl-2-oxobutanoic acid <=> L-Valine. L-Valine + Pyruvate <=> 3-Methyl-2-oxobutanoic acid + L-Alanine (R01215, EC 2.6.1.66). Catalysed by valine--pyruvate aminotransferase: avtA (QVH39_00790); alanine-synthesizing transaminase: alaA (QVH39_16145).
- L-Leucine <=> 4-Methyl-2-oxopentanoate. L-Leucine + 2-Oxoglutarate <=> 4-Methyl-2-oxopentanoate + L-Glutamate (R01090, EC 2.6.1.42). Catalysed by branched-chain amino acid aminotransferase: ilvE.

## Modules complete in this genome
- Valine/isoleucine biosynthesis, pyruvate => valine / 2-oxobutanoate => isoleucine (M00019)
- Isoleucine biosynthesis, threonine => 2-oxobutanoate => isoleucine (M00570)
- Leucine biosynthesis, 2-oxoisovalerate => 2-oxoisocaproate (M00432)
